Organism: Oryza sativa ssp. indica
Source: MapMan bin assignment (PLAZA 5.0)

Genes assigned to this bin (2):
- OsR498G0102261300.01
- OsR498G0714585900.01

MapMan bin: Cellular respiration > oxidative phosphorylation > alternative NAD(P)H dehydrogenase activities > type-II NAD(P)H dehydrogenase activities > NAD(P)H dehydrogenase (NDA)
Identifier: 2.4.2.1.1
Parent bin: Cellular respiration > oxidative phosphorylation > alternative NAD(P)H dehydrogenase activities > type-II NAD(P)H dehydrogenase activities
